Pyrimidine metabolism - Corynebacterium vitaeruminis
KEGG pathway cvt00240
Organism: Corynebacterium vitaeruminis (Prokaryotes > Bacteria > Actinomycetota > Corynebacterium)
Derived from the reference map by orthology, which does not show that the pathway is active here.
Class: Metabolism > Nucleotide metabolism

[Pyrimidine deoxyribonucleotide biosynthesis, UDP => dTTP (module M00938, complete in this genome)]
1. UDP => dUDP. dUDP + Thioredoxin disulfide + H2O <=> Thioredoxin + UDP (R02018, EC 1.17.4.1). Catalysed by ribonucleoside-diphosphate reductase alpha chain: B843_10610; ribonucleoside-diphosphate reductase beta chain: B843_10600.
2. dUDP <=> dUTP. ATP + dUDP <=> ADP + dUTP (R02331, EC 2.7.4.6). Catalysed by nucleoside-diphosphate kinase: ndk (B843_09880).
3. dUTP => dUMP. dUTP + H2O <=> dUMP + Diphosphate (R02100, EC 3.6.1.23). Catalysed by dUTP diphosphatase: dut (B843_07885).
4. dUMP => dTMP. dUMP + 5,10-Methylenetetrahydrofolate <=> Dihydrofolate + dTMP (R02101, EC 2.1.1.45). Catalysed by thymidylate synthase: thyA (B843_04350). Alternatively: 5,10-Methylenetetrahydrofolate + dUMP + NADPH + H+ <=> Tetrahydrofolate + dTMP + NADP+ (R06613, EC 2.1.1.148). Catalysed by thymidylate synthase (FAD): thyX (B843_08180).
5. dTMP => dTDP. ATP + dTMP <=> ADP + dTDP (R02094, EC 2.7.4.9). Catalysed by dTMP kinase: B843_03075.
6. dTDP <=> dTTP. ATP + dTDP <=> ADP + dTTP (R02093, EC 2.7.4.6). Catalysed by nucleoside-diphosphate kinase: ndk.

[Pyrimidine ribonucleotide biosynthesis, UMP => UDP/UTP,CDP/CTP (module M00052, complete in this genome)]
1. UMP <=> UDP. ATP + UMP <=> ADP + UDP (R00158, EC 2.7.4.22). Catalysed by uridylate kinase: pyrH (B843_08410).
2. UDP <=> UTP. ATP + UDP <=> ADP + UTP (R00156, EC 2.7.4.6). Catalysed by nucleoside-diphosphate kinase: ndk.
3. UTP => CTP. ATP + UTP + Ammonia <=> ADP + Orthophosphate + CTP (R00571, EC 6.3.4.2). Catalysed by CTP synthase: pyrG (B843_06690). Alternatively: ATP + UTP + L-Glutamine + H2O <=> ADP + Orthophosphate + CTP + L-Glutamate (R00573, EC 6.3.4.2). Catalysed by CTP synthase: pyrG.
4. CTP <=> CDP. ATP + CDP <=> ADP + CTP (R00570, EC 2.7.4.6). Catalysed by nucleoside-diphosphate kinase: ndk.

[Deoxyribonucleotide biosynthesis, ADP/GDP/CDP/UDP => dATP/dGTP/dCTP/dUTP (module M00053, complete in this genome)]
1. ADP => dADP. dADP + Thioredoxin disulfide + H2O <=> Thioredoxin + ADP (R02017, EC 1.17.4.1). Catalysed by ribonucleoside-diphosphate reductase alpha chain: B843_10610; ribonucleoside-diphosphate reductase beta chain: B843_10600.
2. dADP => dATP. ATP + dADP <=> ADP + dATP (R01137, EC 2.7.4.6). Catalysed by nucleoside-diphosphate kinase: ndk.
3. New starting compound: GDP => dGDP. dGDP + Thioredoxin disulfide + H2O <=> GDP + Thioredoxin (R02019, EC 1.17.4.1). Catalysed by ribonucleoside-diphosphate reductase alpha chain: B843_10610; ribonucleoside-diphosphate reductase beta chain: B843_10600.
4. dGDP => dGTP. ATP + dGDP <=> ADP + dGTP (R01857, EC 2.7.4.6). Catalysed by nucleoside-diphosphate kinase: ndk.
5. New starting compound: CDP => dCDP. dCDP + Thioredoxin disulfide + H2O <=> Thioredoxin + CDP (R02024, EC 1.17.4.1). Catalysed by ribonucleoside-diphosphate reductase alpha chain: B843_10610; ribonucleoside-diphosphate reductase beta chain: B843_10600.
6. dCDP <=> dCTP. ATP + dCDP <=> ADP + dCTP (R02326, EC 2.7.4.6). Catalysed by nucleoside-diphosphate kinase: ndk.
7. New starting compound: UDP => dUDP. Reaction R02018 (B843_10610, B843_10600), as in step 1 of module M00938.
8. dUDP <=> dUTP. Reaction R02331 (ndk), as in step 2 of module M00938.

[De novo pyrimidine biosynthesis, glutamine (+ PRPP) => UMP (module M00051, partly present)]
1. L-Glutamine => Carbamoyl phosphate. 2 ATP + L-Glutamine + HCO3- + H2O <=> 2 ADP + Orthophosphate + L-Glutamate + Carbamoyl phosphate (R00575, EC 6.3.5.5). Catalysed by carbamoyl-phosphate synthase large subunit: carB (B843_07530); carbamoyl-phosphate synthase small subunit: B843_07535.
2. Carbamoyl phosphate => N-Carbamoyl-L-aspartate. Carbamoyl phosphate + L-Aspartate <=> Orthophosphate + N-Carbamoyl-L-aspartate (R01397, EC 2.1.3.2). Catalysed by aspartate carbamoyltransferase catalytic subunit: pyrB (B843_07545).
3. N-Carbamoyl-L-aspartate <=> (S)-Dihydroorotate. (S)-Dihydroorotate + H2O <=> N-Carbamoyl-L-aspartate (R01993, EC 3.5.2.3). Catalysed by dihydroorotase: pyrC (B843_07540).
4. (S)-Dihydroorotate <=> Orotate. (S)-Dihydroorotate + Quinone <=> Orotate + Hydroquinone (R01868, EC 1.3.5.2). Catalysed by dihydroorotate dehydrogenase: B843_07155.
5. Orotate + 5-Phospho-alpha-D-ribose 1-diphosphate <=> Orotidine 5'-phosphate. Orotidine 5'-phosphate + Diphosphate <=> Orotate + 5-Phospho-alpha-D-ribose 1-diphosphate (R01870, EC 2.4.2.10). Catalysed by orotate phosphoribosyltransferase: pyrE (B843_11605).
6. Orotidine 5'-phosphate => UMP. Orotidine 5'-phosphate <=> UMP + CO2 (R00965, EC 4.1.1.23). Catalysed by orotidine-5'-phosphate decarboxylase: pyrF (B843_07525).

[Further reactions]
- Uracil => UMP. UMP + Diphosphate <=> Uracil + 5-Phospho-alpha-D-ribose 1-diphosphate (R00966, EC 2.4.2.9). Catalysed by uracil phosphoribosyltransferase: upp (B843_02860); pyrimidine operon attenuation protein / uracil phosphoribosyltransferase: B843_07550.
- UMP => Uridine. UMP + H2O <=> Uridine + Orthophosphate (R00963, EC 3.1.3.5). Catalysed by 5'-nucleotidase: B843_00570.
- dUMP => dUDP. ATP + dUMP <=> ADP + dUDP (R02098, EC 2.7.4.9). Catalysed by dTMP kinase: B843_03075.
- dUMP => Deoxyuridine. dUMP + H2O <=> Deoxyuridine + Orthophosphate (R02102, EC 3.1.3.5). Catalysed by 5'-nucleotidase: B843_00570.
- Deoxyuridine <=> Uracil. Deoxyuridine + Orthophosphate <=> Uracil + 2-Deoxy-D-ribose 1-phosphate (R02484, EC 2.4.2.4). Catalysed by thymidine phosphorylase: deoA (B843_09690).
- dTMP => Thymidine. dTMP + H2O <=> Thymidine + Orthophosphate (R01569, EC 3.1.3.5). Catalysed by 5'-nucleotidase: B843_00570.
- Thymidine <=> Thymine + 2-Deoxy-D-ribose 1-phosphate. Thymidine + Orthophosphate <=> Thymine + 2-Deoxy-D-ribose 1-phosphate (R01570, EC 2.4.2.4). Catalysed by thymidine phosphorylase: deoA.
- dTTP => dTMP. dTTP + H2O <=> dTMP + Diphosphate (R11323, EC 3.6.1.-). Catalysed by nucleoside triphosphate pyrophosphatase: B843_02920.
- UTP => UMP. UTP + H2O <=> UMP + Diphosphate (R00662, EC 3.6.1.-). Catalysed by nucleoside triphosphate pyrophosphatase: B843_02920.
- UTP => dUTP. UTP + Formate <=> dUTP + CO2 + H2O (R11635, EC 1.1.98.6). Catalysed by ribonucleoside-triphosphate reductase (formate): B843_02130.
- CTP => CMP. CTP + H2O <=> CMP + Diphosphate (R00515, EC 3.6.1.-). Catalysed by nucleoside triphosphate pyrophosphatase: B843_02920.
- Cytosine => Uracil. Cytosine + H2O <=> Uracil + Ammonia (R00974, EC 3.5.4.1). Catalysed by cytosine/creatinine deaminase: B843_00390.
- CMP => Cytidine. CMP + H2O <=> Cytidine + Orthophosphate (R00511, EC 3.1.3.5). Catalysed by 5'-nucleotidase: B843_00570.
- CMP <=> CDP. ATP + CMP <=> ADP + CDP (R00512, EC 2.7.4.25). Catalysed by CMP/dCMP kinase: cmk (B843_06755).
- dCMP => Deoxycytidine. dCMP + H2O <=> Deoxycytidine + Orthophosphate (R01664, EC 3.1.3.5). Catalysed by 5'-nucleotidase: B843_00570.
- dCMP <=> dCDP. ATP + dCMP <=> ADP + dCDP (R01665, EC 2.7.4.25). Catalysed by CMP/dCMP kinase: cmk.
- 2'-Deoxy-5-hydroxymethylcytidine-5'-diphosphate => 2'-Deoxy-5-hydroxymethylcytidine-5'-triphosphate. 2'-Deoxy-5-hydroxymethylcytidine-5'-diphosphate + ATP <=> 2'-Deoxy-5-hydroxymethylcytidine-5'-triphosphate + ADP (R00139, EC 2.7.4.6). Catalysed by nucleoside-diphosphate kinase: ndk.
- Deoxycytidine => Deoxyuridine. Deoxycytidine + H2O <=> Deoxyuridine + Ammonia (R02485, EC 3.5.4.5). Catalysed by cytidine deaminase: B843_09685.
- dCTP => dUTP. dCTP + H2O <=> dUTP + Ammonia (R02325, EC 3.5.4.13). Catalysed by dCTP deaminase: dcd (B843_11905).
- Cytidine => Uridine. Cytidine + H2O <=> Uridine + Ammonia (R01878, EC 3.5.4.5). Catalysed by cytidine deaminase: B843_09685.
- CTP => dCTP. CTP + Formate <=> dCTP + CO2 + H2O (R11636, EC 1.1.98.6). Catalysed by ribonucleoside-triphosphate reductase (formate): B843_02130.
- 5-Methylcytosine => Thymine. 5-Methylcytosine + H2O <=> Thymine + Ammonia (R01411, EC 3.5.4.1). Catalysed by cytosine/creatinine deaminase: B843_00390.

[Modules complete in this genome]
- Pyrimidine ribonucleotide biosynthesis, UMP => UDP/UTP,CDP/CTP (M00052)
- Deoxyribonucleotide biosynthesis, ADP/GDP/CDP/UDP => dATP/dGTP/dCTP/dUTP (M00053)
- Pyrimidine deoxyribonucleotide biosynthesis, UDP => dTTP (M00938)
